Organism: Tindallia magadiensis. Proteins placed by automatic annotation (unreviewed entries).

Sub-pathway: D-glyceraldehyde 3-phosphate and acetaldehyde from 2-deoxy-alpha-D-ribose 1-phosphate
Step 2 of 2: deoxyribose-phosphate aldolase (EC 4.1.2.4). Genes: deoC (SAMN05192551_101512, A0A1I3B0N3)
  2-deoxy-D-ribose 5-phosphate = D-glyceraldehyde 3-phosphate + acetaldehyde [RHEA:12821]

Pathway: 2-deoxy-D-ribose 1-phosphate degradation (carbohydrate degradation) in Tindallia magadiensis.
